MapMan bin: Protein homeostasis > proteolysis > serine-type peptidase activities > S1-class protease (Deg)
Species: Lupinus albus
Database: MapMan bin assignment (PLAZA 5.0)
Identifier: 19.4.2.3
Parent bin: Protein homeostasis > proteolysis > serine-type peptidase activities

Genes assigned to this bin (12):
Lalb_Chr02g0143091, Lalb_Chr04g0264061, Lalb_Chr06g0163301, Lalb_Chr06g0175381, Lalb_Chr07g0182631, Lalb_Chr12g0208111, Lalb_Chr13g0297911, Lalb_Chr15g0084771, Lalb_Chr18g0045711, Lalb_Chr18g0055331, Lalb_Chr18g0059461, Lalb_Chr21g0319471
